Pathway: Valine, leucine and isoleucine biosynthesis - Aphelocoma coerulescens (scrub jay)
KEGG pathway acoe00290
Organism: Aphelocoma coerulescens (scrub jay) (Eukaryotes > Animals > Birds > Passeriformes)
The steps and any description are KEGG's general ones. This genome's genes are matched to them by orthology.
Only part of this genome's gene assignments is listed here.
Class: Metabolism > Amino acid metabolism

Reactions
3-Methyl-2-oxobutanoic acid => L-Valine. L-Valine + 2-Oxoglutarate <=> 3-Methyl-2-oxobutanoic acid + L-Glutamate (R01214, EC 2.6.1.42). Catalysed by branched-chain amino acid aminotransferase: BCAT2 (138101493), BCAT1 (138104343).
(S)-3-Methyl-2-oxopentanoic acid => L-Isoleucine. L-Isoleucine + 2-Oxoglutarate <=> (S)-3-Methyl-2-oxopentanoic acid + L-Glutamate (R02199, EC 2.6.1.42). Catalysed by branched-chain amino acid aminotransferase: BCAT2, BCAT1.
L-Threonine => 2-Oxobutanoate. L-Threonine <=> 2-Oxobutanoate + Ammonia (R00996, EC 4.3.1.19). Catalysed by threonine dehydratase: 138112349; L-serine/L-threonine ammonia-lyase: SDSL (138119114).
L-Leucine <=> 4-Methyl-2-oxopentanoate. L-Leucine + 2-Oxoglutarate <=> 4-Methyl-2-oxopentanoate + L-Glutamate (R01090, EC 2.6.1.42). Catalysed by branched-chain amino acid aminotransferase: BCAT2, BCAT1.
